Peptidoglycan biosynthesis in Halalkalibacter hemicellulosilyticusJCM 9152

Class: Cell wall biogenesis. Proteins placed by automatic annotation (unreviewed entries).

Member: D-alanine--D-alanine ligase (EC 6.3.2.4). Genes: ddl (JCM9152_3200, W4QHW2)
  2 D-alanine + ATP = D-alanyl-D-alanine + ADP + phosphate + H(+) [RHEA:11224]
Member: UDP-N-acetylmuramate dehydrogenase (EC 1.3.1.98). Genes: murB (JCM9152_493, W4QB06)
  UDP-N-acetyl-alpha-D-muramate + NADP(+) = UDP-N-acetyl-3-O-(1-carboxyvinyl)-alpha-D-glucosamine + NADPH + H(+) [RHEA:12248]
Member: glutamate racemase (EC 5.1.1.3). Genes: murI (JCM9152_1566, W4QFP1)
  L-glutamate = D-glutamate [RHEA:12813]
Member: UDP-N-acetylmuramoyl-L-alanine--D-glutamate ligase (EC 6.3.2.9). Genes: murD (JCM9152_490, W4QCP0)
  UDP-N-acetyl-alpha-D-muramoyl-L-alanine + D-glutamate + ATP = UDP-N-acetyl-alpha-D-muramoyl-L-alanyl-D-glutamate + ADP + phosphate + H(+) [RHEA:16429]
Member: UDP-N-acetylglucosamine 1-carboxyvinyltransferase (EC 2.5.1.7). Genes: murA (JCM9152_2737, W4QGP2), murA (JCM9152_2772, W4QI39)
  phosphoenolpyruvate + UDP-N-acetyl-alpha-D-glucosamine = UDP-N-acetyl-3-O-(1-carboxyvinyl)-alpha-D-glucosamine + phosphate [RHEA:18681]
Member: UDP-N-acetylmuramate--L-alanine ligase (EC 6.3.2.8). Genes: murC (JCM9152_3924, W4QJT9)
  UDP-N-acetyl-alpha-D-muramate + L-alanine + ATP = UDP-N-acetyl-alpha-D-muramoyl-L-alanine + ADP + phosphate + H(+) [RHEA:23372]
Member: UDP-N-acetylmuramoyl-L-alanyl-D-glutamate--2,6-diaminopimelate ligase (EC 6.3.2.13). Genes: murE (JCM9152_488, W4QB01)
  UDP-N-acetyl-alpha-D-muramoyl-L-alanyl-D-glutamate + meso-2,6-diaminopimelate + ATP = UDP-N-acetyl-alpha-D-muramoyl-L-alanyl-gamma-D-glutamyl-meso-2,6-diaminopimelate + ADP + phosphate + H(+) [RHEA:23676]
Member: UDP-N-acetylmuramoyl-tripeptide--D-alanyl-D-alanine ligase (EC 6.3.2.10). Genes: murF (JCM9152_3201, W4QHY6)
  D-alanyl-D-alanine + UDP-N-acetyl-alpha-D-muramoyl-L-alanyl-gamma-D-glutamyl-meso-2,6-diaminopimelate + ATP = UDP-N-acetyl-alpha-D-muramoyl-L-alanyl-gamma-D-glutamyl-meso-2,6-diaminopimeloyl-D-alanyl-D-alanine + ADP + phosphate + H(+) [RHEA:28374]
Member: phospho-N-acetylmuramoyl-pentapeptide-transferase (EC 2.7.8.13). Genes: mraY (JCM9152_489, W4QBT5)
  UDP-N-acetyl-alpha-D-muramoyl-L-alanyl-gamma-D-glutamyl-meso-2,6-diaminopimeloyl-D-alanyl-D-alanine + di-trans,octa-cis-undecaprenyl phosphate = di-trans,octa-cis-undecaprenyl diphospho-N-acetyl-alpha-D-muramoyl-L-alanyl-D-glutamyl-meso-2,6-diaminopimeloyl-D-alanyl-D-alanine + UMP [RHEA:28386]
Member: undecaprenyldiphospho-muramoylpentapeptide beta-N-acetylglucosaminyltransferase (EC 2.4.1.227). Genes: murG (JCM9152_492, W4QAR8)
  di-trans,octa-cis-undecaprenyl diphospho-N-acetyl-alpha-D-muramoyl-L-alanyl-D-glutamyl-meso-2,6-diaminopimeloyl-D-alanyl-D-alanine + UDP-N-acetyl-alpha-D-glucosamine = di-trans,octa-cis-undecaprenyl diphospho-[N-acetyl-alpha-D-glucosaminyl-(1->4)]-N-acetyl-alpha-D-muramoyl-L-alanyl-D-glutamyl-meso-2,6-diaminopimeloyl-D-alanyl-D-alanine + UDP + H(+) [RHEA:31227]
Other members. Genes: JCM9152_487 (W4QAR3), JCM9152_486 (W4QAV3), JCM9152_444 (W4QBP4), JCM9152_2192 (W4QF97), JCM9152_2138 (W4QFL5), JCM9152_2425 (W4QI45), JCM9152_4322 (W4QKV8), JCM9152_3533 (W4QL11)
